One subsystem of Corynebacterium-Pseudopelargi (paromita98/RECONSTRUCTION-OF-GENOME-SCALE-METABOLIC-MODEL), a genome-scale metabolic model of Corynebacterium pseudopelargi: 4 reactions and 2 genes.

reaction | equation | compartment | EC | gene rule | PMID
alpha-ribazole 5-phosphate phosphatase | H2O + alpha-Ribazole 5'-phosphate → Phosphate + alpha-Ribazole | cytosol | 3.1.3.73 | NZ_CP033898_1_729128_730267 | -
Adenosylcobalamin 5'-phosphate synthase | alpha-Ribazole + Adenosylcobinamide-GDP ⇌ H+ + GMP + Calomide | cytosol | 2.7.8.26 | NZ_CP033898_1_776009_775194 | -
adenosylcobinamide-GDP ribazoletransferase | Adenosylcobinamide-GDP + N1-(5-Phospho-alpha-D-ribosyl)-5-hydroxybenzimidazole → H+ + GMP + Coalpha-[alpha-(5-hydroxybenzimidazolyl)]-Cobeta-adenosylcobamide 5'-phosphate | cytosol | 2.7.8.26 | NZ_CP033898_1_776009_775194 | -
adenosylcobalamin/?-ribazole phosphatase | H2O + Coalpha-[alpha-(5-hydroxybenzimidazolyl)]-Cobeta-adenosylcobamide 5'-phosphate → Phosphate + Coalpha-[alpha-(5-hydroxybenzimidazolyl)]-Cobeta-adenosylcobamide | cytosol | 3.1.3.73 | NZ_CP033898_1_729128_730267 | -

Genes: NZ_CP033898_1_729128_730267, NZ_CP033898_1_776009_775194

Subsystem: 4-methylphenyl adenosylcobamide biosynthesis from adenosylcobinamide-GDP